A KEGG organism pathway
Organism: Sphaerobacter thermophilus (Prokaryotes > Bacteria > Thermomicrobiota > Sphaerobacter)
Derived from the reference map by orthology, which does not show that the pathway is active here.

Reaction sequence 1:
1) Tetrahydrofolate <=> 5,10-Methylenetetrahydrofolate. 5,10-Methylenetetrahydrofolate + Glycine + H2O <=> Tetrahydrofolate + L-Serine (R00945, EC 2.1.2.1). Catalysed by glycine hydroxymethyltransferase: Sthe_1283.
2) 5,10-Methylenetetrahydrofolate <=> 5,10-Methenyltetrahydrofolate. 5,10-Methylenetetrahydrofolate + NADP+ <=> 5,10-Methenyltetrahydrofolate + NADPH (R01220, EC 1.5.1.5). Catalysed by methylenetetrahydrofolate dehydrogenase (NADP+) / methenyltetrahydrofolate cyclohydrolase: Sthe_1304.
3) 5,10-Methenyltetrahydrofolate <=> 10-Formyltetrahydrofolate. 5,10-Methenyltetrahydrofolate + H2O <=> 10-Formyltetrahydrofolate + H+ (R01655, EC 3.5.4.9). Catalysed by methylenetetrahydrofolate dehydrogenase (NADP+) / methenyltetrahydrofolate cyclohydrolase: Sthe_1304.
4) 10-Formyltetrahydrofolate <=> Tetrahydrofolate. Tetrahydrofolate + Formate + ATP <=> ADP + Orthophosphate + 10-Formyltetrahydrofolate (R00943, EC 6.3.4.3). Catalysed by formate--tetrahydrofolate ligase: Sthe_1305.

Reaction sequence 2 (genes listed for only part of it):
1) L-Methionine => S-Adenosyl-L-methionine. Orthophosphate + Diphosphate + S-Adenosyl-L-methionine <=> ATP + L-Methionine + H2O (R00177, EC 2.5.1.6). Catalysed by S-adenosylmethionine synthetase: Sthe_1122.
2) S-Adenosyl-L-methionine => S-Adenosyl-L-homocysteine. Reaction R04858. No gene is listed for this step.
3) S-Adenosyl-L-homocysteine => L-Homocysteine. S-Adenosyl-L-homocysteine + H2O <=> Adenosine + L-Homocysteine (R00192, EC 3.13.2.1). Catalysed by adenosylhomocysteinase: Sthe_1121.
4) L-Serine + L-Homocysteine => L-Cystathionine. L-Serine + L-Homocysteine <=> L-Cystathionine + H2O (R01290, EC 4.2.1.22). Catalysed by cystathionine beta-synthase: Sthe_2024.

Further reactions:
  Betaine aldehyde => Betaine. Betaine aldehyde + NAD+ + H2O <=> Betaine + NADH + 2 H+ (R02565, EC 1.2.1.8). Catalysed by betaine-aldehyde dehydrogenase: Sthe_0359.
  Betaine aldehyde => Betaine. Betaine aldehyde + NADP+ + H2O <=> Betaine + NADPH + 2 H+ (R02566, EC 1.2.1.8). Catalysed by betaine-aldehyde dehydrogenase: Sthe_0359.
  Tetrahydrofolate <=> 5,10-Methylenetetrahydrofolate. [Protein]-S8-aminomethyldihydrolipoyllysine + Tetrahydrofolate <=> Dihydrolipoylprotein + 5,10-Methylenetetrahydrofolate + Ammonia (R04125, EC 2.1.2.10). Catalysed by glycine cleavage system T protein (aminomethyltransferase): Sthe_1287.
  5,10-Methylenetetrahydrofolate => 5-Methyltetrahydrofolate. 5-Methyltetrahydrofolate + NAD+ <=> 5,10-Methylenetetrahydrofolate + NADH + H+ (R07168, EC 1.5.1.54). Catalysed by methylenetetrahydrofolate reductase (NADH): Sthe_2714.
  5,10-Methenyltetrahydrofolate => Folinic acid. Folinic acid <=> 5,10-Methenyltetrahydrofolate + H2O (R02300, EC 2.1.2.10). Catalysed by glycine cleavage system T protein (aminomethyltransferase): Sthe_1287.
  5,10-Methenyltetrahydrofolate => Tetrahydrofolate. 5'-Phosphoribosylglycinamide + 5,10-Methenyltetrahydrofolate + H2O <=> 5'-Phosphoribosyl-N-formylglycinamide + Tetrahydrofolate (R04326, EC 2.1.2.2). Catalysed by phosphoribosylglycinamide formyltransferase 1: Sthe_1363.
  10-Formyltetrahydrofolate <=> Tetrahydrofolate. 10-Formyltetrahydrofolate + 5'-Phosphoribosylglycinamide <=> Tetrahydrofolate + 5'-Phosphoribosyl-N-formylglycinamide (R04325, EC 2.1.2.2). Catalysed by phosphoribosylglycinamide formyltransferase 1: Sthe_1363.
  10-Formyltetrahydrofolate <=> Tetrahydrofolate. 10-Formyltetrahydrofolate + 1-(5'-Phosphoribosyl)-5-amino-4-imidazolecarboxamide <=> Tetrahydrofolate + 1-(5'-Phosphoribosyl)-5-formamido-4-imidazolecarboxamide (R04560, EC 2.1.2.3). Catalysed by phosphoribosylaminoimidazolecarboxamide formyltransferase / IMP cyclohydrolase: Sthe_1572.

Other genes on the map:
  Sthe_1285: Glycine dehydrogenase (decarboxylating) [K00282; EC 1.4.4.2]
  Sthe_0897: Glycine dehydrogenase (decarboxylating) [K00283; EC 1.4.4.2]
  Sthe_3478: dihydrolipoamide dehydrogenase [K00382; EC 1.8.1.4]
  Sthe_1286: glycine cleavage system H protein [K02437]

The pathway described above: One carbon pool by folate - Sphaerobacter thermophilus
KEGG pathway sti00670
Class: Metabolism > Metabolism of cofactors and vitamins

Modules complete in this genome:
  C1-unit interconversion, prokaryotes (M00140)
  Glycine cleavage system (M00621)
